Prephenate biosynthesis in Alkalicoccus urumqiensis

Class: Metabolic intermediate biosynthesis. Proteins placed by automatic annotation (unreviewed entries).

Sub-pathway: prephenate from chorismate
Step 1 of 1: chorismate mutase (EC 5.4.99.5). Genes: aroH (C6I21_02515, A0A2P6MKP1)
  chorismate = prephenate [RHEA:13897]
